Organism: Magnolia biondii
Source: MapMan bin assignment (PLAZA 5.0)

Methyltransferase (2):
MBI04_g00310_MAGBIO, MBI12_g15162_MAGBIO

Methyltransferase (1):
MBI16_g09815_MAGBIO

MapMan bin: Cell wall organisation > pectin > homogalacturonan > biosynthesis
Identifier: 21.3.1.1
Parent bin: Cell wall organisation > pectin > homogalacturonan
Child terms with annotated genes: Cell wall organisation > pectin > homogalacturonan > biosynthesis > methyltransferase (QUA) (2); Cell wall organisation > pectin > homogalacturonan > biosynthesis > methyltransferase (CGR) (1)
